Path2Models BMID000000142311: Purine metabolism
Organism: Francisella noatunensis subsp. orientalis (strain Toba 04)
63 reactions and 45 genes.
The model assigns no subsystems; reactions are grouped by the KEGG pathway of their KEGG reaction, so a group may be only a fragment of its pathway. Arrows are two-way because the pipeline did not curate directions.

1. ATP:pyruvate 2-O-phosphotransferase, EC 2.7.1.40
   pyruvate + ATP <-> H(+) + ADP + phosphoenolpyruvate  (intracellular)
   Genes: OOM_0924 or OOM_0261

2. GTP:pyruvate 2-O-phosphotransferase, EC 2.7.1.40
   H(+) + pyruvate + GTP <-> H(+) + GDP(2-) + phosphoenolpyruvate  (intracellular)
   Genes: OOM_0924 or OOM_0261

3. 2'-Deoxyguanosine 5'-diphosphate:oxidized-thioredoxin 2'-oxidoreductase, EC 1.17.4.1
   thioredoxin + GDP(2-) <-> thioredoxin disulfide + H2O + dGDP  (intracellular)
   Genes: OOM_1754

4. ATP:dGMP phosphotransferase, EC 2.7.4.12, 2.7.4.8
   dGDP + ADP <-> ATP + dGMP(2-)  (intracellular)
   Genes: OOM_1435

5. 2'-Deoxyguanosine 5'-triphosphate diphosphohydrolase, EC 3.5.4.25, 3.6.1.-, 3.6.1.19, 3.6.1.23, 3.6.1.55, 3.6.1.56
   H2O + dGTP(3-) <-> H(+) + diphosphate(3-) + dGMP(2-)  (intracellular)
   Genes: OOM_0758

6. 5-phosphoribosylamine:diphosphate phospho-alpha-D-ribosyltransferase (glutamate-amidating), EC 2.4.2.14
   H2O + L-glutamine zwitterion + 5-phosphoribosyl diphosphate <-> diphosphate(3-) + 5-phosphonato-D-ribosylaminium(1-) + L-glutamate  (intracellular)
   Genes: OOM_0505

7. Xanthosine-5'-phosphate:L-glutamine amido-ligase (AMP-forming), EC 6.3.4.1, 6.3.5.2
   H2O + 5'-xanthylate(2-) + ATP + L-glutamine zwitterion <-> 2 H(+) + diphosphate(3-) + GMP(3-) + AMP + L-glutamate  (intracellular)
   Genes: OOM_0953

8. 5'-Phosphoribosylformylglycinamide:L-glutamine amido-ligase (ADP-forming), EC 6.3.5.3
   H2O + ATP + L-glutamine zwitterion + N(2)-formyl-N(1)-(5-phospho-D-ribosyl)glycinamide(2-) <-> H(+) + 2-(Formamido)-N1-(5-prime-phosphoribosyl)acetamidine + ADP + L-glutamate + phosphate  (intracellular)
   Genes: OOM_0506

9. 2-(Formamido)-N1-(5-phosphoribosyl)acetamidine cyclo-ligase (ADP-forming), EC 6.3.3.1
   H(+) + ATP + 2-(Formamido)-N1-(5-prime-phosphoribosyl)acetamidine <-> H(+) + 5-amino-1-(5-phosphonato-D-ribosyl)imidazol-3-ium + ADP + phosphate  (intracellular)
   Genes: OOM_0404

10. 5-amino-1-(5-phospho-D-ribosyl)imidazole:carbon-dioxide ligase (ADP-forming), EC 6.3.4.18
   2 H(+) + 5-carboxylatoamino-1-(5-O-phosphonato-D-ribosyl)imidazole(3-) + ADP + phosphate <-> ATP + 5-amino-1-(5-phosphonato-D-ribosyl)imidazol-3-ium + bicarbonate  (intracellular)
   Genes: OOM_0408

11. Xanthosine-5'-phosphate:ammonia ligase (AMP-forming), EC 6.3.4.1, 6.3.5.2
   2 H(+) + diphosphate(3-) + GMP(3-) + AMP <-> NH4(+) + 5'-xanthylate(2-) + ATP  (intracellular)
   Genes: OOM_0953

12. Urea amidohydrolase, EC 3.5.1.5
   2 H(+) + urea + H2O <-> CO(2) + 2 NH4(+)  (intracellular)
   Genes: OOM_0197 or OOM_0198 or OOM_0199

13. IMP:NAD+ oxidoreductase, EC 1.1.1.205
   H(+) + NADH(2-) + 5'-xanthylate(2-) <-> IMP(2-) + H2O + NAD(+)  (intracellular)
   Genes: OOM_1248

14. IMP:L-aspartate ligase (GDP-forming), EC 6.3.4.4
   H(+) + IMP(2-) + L-aspartate(1-) + GTP <-> 2 H(+) + GDP(2-) + N(6)-(1,2-dicarboxylatoethyl)-AMP(4-) + phosphate  (intracellular)
   Genes: OOM_0158

15. N6-(1,2-dicarboxyethyl)AMP AMP-lyase (fumarate-forming), EC 4.3.2.2
   AMP + fumarate(2-) <-> N(6)-(1,2-dicarboxylatoethyl)-AMP(4-)  (intracellular)
   Genes: OOM_0508

16. ATP:GMP phosphotransferase, EC 2.7.4.8
   H(+) + GMP(3-) + ATP <-> GDP(2-) + ADP  (intracellular)
   Genes: OOM_1435

17. polyribonucleotide:phosphate guanylyltransferase, EC 2.7.7.8
   A 3'-phosphopolynucleotide + phosphate <-> GDP(2-) + A 3'-phosphopolynucleotide  (intracellular)
   Genes: OOM_1186

18. polyribonucleotide:phosphate adenylyltransferase, EC 2.7.7.8
   A 3'-phosphopolynucleotide + phosphate <-> A 3'-phosphopolynucleotide + ADP  (intracellular)
   Genes: OOM_1186

19. ATP:polynucleotide adenylyltransferase, EC 2.7.7.19, 2.7.7.48, 2.7.7.6
   ATP + A 3'-phosphopolynucleotide <-> diphosphate(3-) + A 3'-phosphopolynucleotide  (intracellular)
   Genes: OOM_0246 or OOM_0633 or OOM_0634 or OOM_0844 or OOM_1190

20. GTP:RNA guanylyltransferase (DNA-directed), EC 2.7.7.48, 2.7.7.6
   A 3'-phosphopolynucleotide + GTP <-> diphosphate(3-) + A 3'-phosphopolynucleotide  (intracellular)
   Genes: OOM_0246 or OOM_0633 or OOM_0634 or OOM_0844 or OOM_1190

21. Deoxyadenosine 5'-triphosphate:DNA deoxynucleotidyltransferase (DNA-directed), EC 2.7.7.7
   diphosphate(3-) + DNA <-> dATP + DNA  (intracellular)
   Genes: OOM_0002 or OOM_0146 or OOM_0154 or OOM_0187 or OOM_0604 or OOM_1030 or OOM_1061 or OOM_1129

22. ATP:dADP phosphotransferase, EC 2.7.4.6
   ATP + dADP <-> dATP + ADP  (intracellular)
   Genes: OOM_0261 or OOM_0924

23. dATP:pyruvate 2-O-phosphotransferase, EC 2.7.1.40
   pyruvate + dATP <-> H(+) + dADP + phosphoenolpyruvate  (intracellular)
   Genes: OOM_0924 or OOM_0261

24. 2'-Deoxyadenosine 5'-diphosphate:oxidized-thioredoxin 2'-oxidoreductase, EC 1.17.4.1
   thioredoxin + ADP <-> thioredoxin disulfide + H2O + dADP  (intracellular)
   Genes: OOM_1754

25. ATP:dAMP phosphotransferase, EC 2.7.4.11, 2.7.4.3
   dADP + ADP <-> ATP + dAMP  (intracellular)
   Genes: OOM_1721

26. dGTP:pyruvate 2-O-phosphotransferase, EC 2.7.1.40
   pyruvate + dGTP(3-) <-> H(+) + dGDP + phosphoenolpyruvate  (intracellular)
   Genes: OOM_0924 or OOM_0261

27. ATP:dGDP phosphotransferase, EC 2.7.4.6
   H(+) + ATP + dGDP <-> dGTP(3-) + ADP  (intracellular)
   Genes: OOM_0261 or OOM_0924

28. Deoxyguanosine 5'-triphosphate:DNA deoxynucleotidyltransferase (DNA-directed), EC 2.7.7.7
   diphosphate(3-) + DNA <-> dGTP(3-) + DNA  (intracellular)
   Genes: OOM_0002 or OOM_0146 or OOM_0154 or OOM_0187 or OOM_0604 or OOM_1030 or OOM_1061 or OOM_1129

29. dGTP triphosphohydrolase, EC 3.1.5.1
   H2O + dGTP(3-) <-> H(+) + triphosphate(4-) + 2'-deoxyguanosine  (intracellular)
   Genes: OOM_1205

30. Deoxyguanosine:orthophosphate ribosyltransferase, EC 2.4.2.1, 2.4.2.4
   guanine + 2-deoxy-alpha-D-ribose 1-phosphate(2-) <-> 2'-deoxyguanosine + phosphate  (intracellular)
   Genes: OOM_1256

31. AMP:diphosphate phospho-D-ribosyltransferase, EC 2.4.2.7, 2.4.2.8
   adenine + 5-phosphoribosyl diphosphate <-> diphosphate(3-) + AMP  (intracellular)
   Genes: OOM_0573

32. IMP:diphosphate phospho-D-ribosyltransferase, EC 2.4.2.8
   hypoxanthine + 5-phosphoribosyl diphosphate <-> diphosphate(3-) + IMP(2-)  (intracellular)
   Genes: OOM_0159

33. Inosine 5'-triphosphate pyrophosphohydrolase, EC 3.6.1.-, 3.6.1.19, 3.6.1.8
   H2O + ITP(3-) <-> H(+) + diphosphate(3-) + IMP(2-)  (intracellular)
   Genes: OOM_0758

34. IMP 1,2-hydrolase (decyclizing), EC 2.1.2.3, 3.5.4.10
   IMP(2-) + H2O <-> 5-formamido-1-(5-phospho-D-ribosyl)imidazole-4-carboxamide(2-)  (intracellular)
   Genes: OOM_0157

35. 10-Formyltetrahydrofolate:5'-phosphoribosyl-5-amino-4-imidazolecarboxamide formyltransferase, EC 2.1.2.3
   10-formyltetrahydrofolate(2-) + 5-amino-1-(5-phospho-D-ribosyl)imidazole-4-carboxamide(2-) <-> 5-formamido-1-(5-phospho-D-ribosyl)imidazole-4-carboxamide(2-) + (6S)-5,6,7,8-tetrahydrofolate  (intracellular)
   Genes: OOM_0157 or OOM_0406 or OOM_1795

36. 5-formaminoimidazole-4-carboxamide-1-beta-D-ribofuranosyl 5'-monophosphate synthetase, EC 6.3.4.-
   ATP + 5-amino-1-(5-phospho-D-ribosyl)imidazole-4-carboxamide(2-) + formate <-> 5-formamido-1-(5-phospho-D-ribosyl)imidazole-4-carboxamide(2-) + ADP + phosphate  (intracellular)
   Genes: OOM_0157

37. 10-Formyltetrahydrofolate:5'-phosphoribosylglycinamide formyltransferase, EC 2.1.2.2
   H(+) + N(2)-formyl-N(1)-(5-phospho-D-ribosyl)glycinamide(2-) + (6S)-5,6,7,8-tetrahydrofolate <-> 10-formyltetrahydrofolate(2-) + N(1)-(5-phospho-D-ribosyl)glycinamide(1-)  (intracellular)
   Genes: OOM_0406 or OOM_1795 or OOM_0157

38. 5'-Inosinate phosphoribohydrolase, EC 3.2.2.12
   hypoxanthine + D-ribose 5-phosphate <-> IMP(2-) + H2O  (intracellular)
   Genes: OOM_0159

39. XMP:pyrophosphate phosphoribosyltransferase, EC 2.4.2.22, 2.4.2.8
   9H-xanthine + 5-phosphoribosyl diphosphate <-> diphosphate(3-) + 5'-xanthylate(2-)  (intracellular)
   Genes: OOM_0159

40. GMP:diphosphate 5-phospho-alpha-D-ribosyltransferase, EC 2.4.2.22, 2.4.2.7, 2.4.2.8
   guanine + 5-phosphoribosyl diphosphate <-> diphosphate(3-) + GMP(3-)  (intracellular)
   Genes: OOM_0159 or OOM_0573

41. GTP diphosphohydrolase (diphosphate-forming), EC 3.5.4.25, 3.6.1.19, 3.6.1.55, 3.6.1.8, 3.6.1.9
   H2O + GTP <-> H(+) + diphosphate(3-) + GMP(3-)  (intracellular)
   Genes: OOM_0758

42. XTP pyrophosphohydrolase, EC 3.6.1.-, 3.6.1.19
   H(+) + diphosphate(3-) + 5'-xanthylate(2-) <-> XTP(3-) + H2O  (intracellular)
   Genes: OOM_0758

43. 2'-Deoxyinosine-5'-triphosphate pyrophosphohydrolase, EC 3.6.1.-, 3.6.1.19
   dITP + H2O <-> H(+) + diphosphate(3-) + dIMP  (intracellular)
   Genes: OOM_0758

44. 1-(5'-Phosphoribosyl)-5-amino-4-imidazolecarboxamide:pyrophosphate phosphoribosyltransferase, EC 2.4.2.7
   5-phosphoribosyl diphosphate + 5-amino-4-imidazolecarboxyamide <-> diphosphate(3-) + 5-amino-1-(5-phospho-D-ribosyl)imidazole-4-carboxamide(2-)  (intracellular)
   Genes: OOM_0573

45. 1-(5'-Phosphoribosyl)-5-amino-4-(N-succinocarboxamide)-imidazole AMP-lyase, EC 4.3.2.2
   (2S)-2-[5-amino-1-(5-O-phosphonato-beta-D-ribosyl)imidazole-4-carboxamido]succinate <-> 5-amino-1-(5-phospho-D-ribosyl)imidazole-4-carboxamide(2-) + fumarate(2-)  (intracellular)
   Genes: OOM_0508

46. ATP:GDP phosphotransferase, EC 2.7.4.6, 2.7.4.8
   H(+) + GTP + ADP <-> ATP + GDP(2-)  (intracellular)
   Genes: OOM_0261 or OOM_0924

47. ATP:D-ribose-5-phosphate diphosphotransferase, EC 2.7.6.1
   H(+) + AMP + 5-phosphoribosyl diphosphate <-> ATP + D-ribose 5-phosphate  (intracellular)
   Genes: OOM_1366

48. D-Ribose 1,5-phosphomutase, EC 5.4.2.2, 5.4.2.7
   alpha-D-ribose 1-phosphate(2-) <-> D-ribose 5-phosphate  (intracellular)
   Genes: OOM_0606 or OOM_1081

49. ATP:ADP phosphatransferase, EC 2.4.2.12, 2.7.4.6, 3.6.4.10
   ATP + ADP <-> ATP + ADP  (intracellular)
   Genes: OOM_0261 or OOM_0924

50. ATP:AMP phosphotransferase, EC 2.7.4.3
   AMP + ATP <-> 2 ADP  (intracellular)
   Genes: OOM_1721

51. Deoxyinosine:orthophosphate ribosyltransferase, EC 2.4.2.1, 2.4.2.4
   hypoxanthine + 2-deoxy-alpha-D-ribose 1-phosphate(2-) <-> phosphate + 2'-deoxyinosine  (intracellular)
   Genes: OOM_1256

52. ATP:IDP phosphotransferase, EC 2.7.4.6
   H(+) + ATP + IDP <-> ITP(3-) + ADP  (intracellular)
   Genes: OOM_0261

53. Adenosine:phosphate alpha-D-ribosyltransferase, EC 2.4.2.1, 2.4.2.28
   adenosine + phosphate <-> adenine + alpha-D-ribose 1-phosphate(2-)  (intracellular)
   Genes: OOM_1256

54. Deoxyadenosine:orthophosphate ribosyltransferase, EC 2.4.2.1, 2.4.2.4
   adenine + 2-deoxy-alpha-D-ribose 1-phosphate(2-) <-> 2'-deoxyadenosine + phosphate  (intracellular)
   Genes: OOM_1256

55. Adenosine ribohydrolase, EC 3.2.2.1, 3.2.2.7, 3.2.2.8
   H2O + adenosine <-> adenine + beta-D-ribose  (intracellular)
   Genes: OOM_1256

56. Xanthosine:orthophosphate ribosyltransferase, EC 2.4.2.-, 2.4.2.1
   9H-xanthine + alpha-D-ribose 1-phosphate(2-) <-> xanthosine + phosphate  (intracellular)
   Genes: OOM_1256

57. inosine:phosphate alpha-D-ribosyltransferase, EC 2.4.2.1, 2.4.2.15, 2.4.2.44
   hypoxanthine + alpha-D-ribose 1-phosphate(2-) <-> inosine + phosphate  (intracellular)
   Genes: OOM_1256

58. guanosine:phosphate alpha-D-ribosyltransferase, EC 2.4.2.1, 2.4.2.15
   guanine + alpha-D-ribose 1-phosphate(2-) <-> guanosine + phosphate  (intracellular)
   Genes: OOM_1256

59. guanosine 3'-diphosphate 5'-triphosphate 5'-phosphohydrolase, EC 3.6.1.11, 3.6.1.40
   2 H(+) + guanosine 3',5'-bis(diphosphate) + phosphate <-> H(+) + guanosine 3'-diphosphate 5'-triphosphate + H2O  (intracellular)
   Genes: OOM_0842

60. ATP:GTP 3'-diphosphotransferase, EC 2.7.6.5
   H(+) + AMP + guanosine 3'-diphosphate 5'-triphosphate <-> ATP + GTP  (intracellular)
   Genes: OOM_0709

61. P1,P4-bis(5'-adenosyl)-tetraphosphate nucleotidebisphosphohydrolase, EC 3.6.1.41
   2 H(+) + 2 ADP <-> P(1),P(4)-bis(5'-adenosyl) tetraphosphate(4-) + H2O  (intracellular)
   Genes: OOM_1139

62. ATP:dIDP phosphotransferase, EC 2.7.4.6
   dIDP + ATP <-> dITP + ADP  (intracellular)
   Genes: OOM_0261

63. 5-carboxyamino-1-(5-phospho-D-ribosyl)imidazole carboxymutase, EC 5.4.99.18
   5-amino-1-(5-phosphonato-D-ribosyl)imidazole-4-carboxylate <-> 5-carboxylatoamino-1-(5-O-phosphonato-D-ribosyl)imidazole(3-)  (intracellular)
   Genes: OOM_0407

Genes: OOM_0924, OOM_0261, OOM_1366, OOM_0606, OOM_1081, OOM_1754, OOM_0505, OOM_0406, OOM_1795, OOM_0157, OOM_0404, OOM_0508, OOM_1186, OOM_0246, OOM_0633, OOM_0634, OOM_0844, OOM_1190, OOM_0002, OOM_0146, OOM_0154, OOM_0187, OOM_0604, OOM_1030, OOM_1061, OOM_1129, OOM_1721, OOM_0158, OOM_0573, OOM_1256, OOM_1248, OOM_0953, OOM_0159, OOM_1435, OOM_0197, OOM_0198, OOM_0199, OOM_0842, OOM_0709, OOM_1139, OOM_0506, OOM_0758, OOM_1205, OOM_0408, OOM_0407